Organism: Klebsiella terrigena. Proteins placed by automatic annotation (unreviewed entries).

Member: N-acetylglucosamine kinase (EC 2.7.1.59). Genes: nagK_2 (NCTC9997_04004, A0A7Z8ZBM9)
  N-acetyl-D-glucosamine + ATP = N-acetyl-D-glucosamine 6-phosphate + ADP + H(+) [RHEA:17417]
Member: anhydro-N-acetylmuramic acid kinase (EC 2.7.1.170). Genes: anmK (NCTC9997_02850, A0A7Z8ZBJ1)
  1,6-anhydro-N-acetyl-beta-muramate + ATP + H2O = N-acetyl-D-muramate 6-phosphate + ADP + H(+) [RHEA:24952]
Member: N-acetylmuramic acid 6-phosphate etherase (EC 4.2.1.126). Genes: murQ_1 (NCTC9997_00369, A0A485CU32)
  N-acetyl-D-muramate 6-phosphate + H2O = N-acetyl-D-glucosamine 6-phosphate + (R)-lactate [RHEA:26410]
Member: UDP-N-acetylmuramate L-alanyl-gamma-D-glutamyl-meso-2,6-diaminoheptanedioate ligase (EC 6.3.2.45). Genes: mpl (NCTC9997_05541, A0A1V2BJD3)
  UDP-N-acetyl-alpha-D-muramate + L-alanyl-gamma-D-glutamyl-meso-2,6-diaminopimelate + ATP = UDP-N-acetyl-alpha-D-muramoyl-L-alanyl-gamma-D-glutamyl-meso-2,6-diaminopimelate + ADP + phosphate + H(+) [RHEA:29563]
Other members. Genes: nagZ (NCTC9997_04017, A0A1V2BUH6)

Pathway: peptidoglycan recycling (cell wall biogenesis) in Klebsiella terrigena.
